One subsystem of EMBL GEMs Prevotellamassilia timonensis Marseille P2831, a genome-scale metabolic model of Prevotellamassilia timonensis Marseille P2831: 6 reactions and 3 genes.
The model file names no subsystems; reactions are grouped by the subsystem or pathway that their identifiers have in BiGG, VMH, KEGG or MetaCyc, so a group may be only a fragment of its pathway.

1. Nicotinate-mononucleotide adenylyltransferase, EC 6.3.5.1
   ATP + Deamino-NAD+ + L-Glutamine + H2O → AMP + L-Glutamate + H+ + NAD+ + Diphosphate  (cytosol)
   Genes: BQ5453_RS09630

2. Nicotinamide ribonucleotide phosphohydrolase, EC 3.1.3.5
   H2O + NMN → Phosphate + N Ribosylnicotinamide C11H15N2O5  (cytosol)
   Genes: surE

3. Purine nucleoside phosphorylase, EC 2.4.2.1
   Phosphate + N Ribosylnicotinamide C11H15N2O5 ⇌ H+ + Nicotinamide + Alpha-D-Ribose 1-phosphate  (cytosol)
   Genes: BQ5453_RS00215

4. Nucleotide phosphatase, EC 2.4.2.1
   H+ + Nicotinate + Alpha-D-Ribose 1-phosphate → Phosphate + Nicotinate D-ribonucleoside  (cytosol)
   Genes: BQ5453_RS00215

5. Nicotinate D-ribonucleotide synthase (ATP), EC 2.7.1.173
   ATP + Nicotinate D-ribonucleoside → ADP + H+ + Nicotinate D-ribonucleotide  (cytosol)

6. 5'-nucleotidase, EC 3.1.3.5
   H2O + Nicotinate D-ribonucleotide → Phosphate + Nicotinate D-ribonucleoside  (cytosol)
   Genes: surE

Subsystem: NAD Metabolism